Coenzyme A biosynthesis in Halomonas aestuarii

Class: Cofactor biosynthesis. Proteins placed by automatic annotation (unreviewed entries).

Sub-pathway: CoA from (R)-pantothenate
Step 1 of 5: pantothenate kinase (EC 2.7.1.33). Genes: coaX (BOX17_08900, A0A1J0VGC8)
  (R)-pantothenate + ATP = (R)-4'-phosphopantothenate + ADP + H(+) [RHEA:16373]
Step 3 of 5: phosphopantothenoylcysteine decarboxylase (EC 4.1.1.36); phosphopantothenate--cysteine ligase (CTP) (EC 6.3.2.5). Genes: coaBC (BOX17_09825, A0A1J0VGQ5)
  N-[(R)-4-phosphopantothenoyl]-L-cysteine + H(+) = (R)-4'-phosphopantetheine + CO2 [RHEA:16793]
  (R)-4'-phosphopantothenate + L-cysteine + CTP = N-[(R)-4-phosphopantothenoyl]-L-cysteine + CMP + diphosphate + H(+) [RHEA:19397]
Step 4 of 5: pantetheine-phosphate adenylyltransferase (EC 2.7.7.3). Genes: coaD (BOX17_06050, A0A1J0VEV1)
  (R)-4'-phosphopantetheine + ATP + H(+) = 3'-dephospho-CoA + diphosphate [RHEA:19801]
Step 5 of 5: dephospho-CoA kinase (EC 2.7.1.24). Genes: coaE (BOX17_00215, A0A1J0VBY1)
  3'-dephospho-CoA + ATP = ADP + CoA + H(+) [RHEA:18245]
